L-tryptophan biosynthesis in Fervidobacterium thailandense

Class: Amino-acid biosynthesis. Proteins placed by automatic annotation (unreviewed entries).

Sub-pathway: L-tryptophan from chorismate
Step 2 of 5: anthranilate phosphoribosyltransferase (EC 2.4.2.18). Genes: trpD (A4H02_07480, A0A1E3G182)
  N-(5-phospho-beta-D-ribosyl)anthranilate + diphosphate = 5-phospho-alpha-D-ribose 1-diphosphate + anthranilate [RHEA:11768]
Step 3 of 5: phosphoribosylanthranilate isomerase (EC 5.3.1.24). Genes: trpF (A4H02_07470, A0A1E3G179)
  N-(5-phospho-beta-D-ribosyl)anthranilate = 1-(2-carboxyphenylamino)-1-deoxy-D-ribulose 5-phosphate [RHEA:21540]
Step 4 of 5: indole-3-glycerol-phosphate synthase (EC 4.1.1.48). Genes: A4H02_07475 (A0A1E3G1I4)
  1-(2-carboxyphenylamino)-1-deoxy-D-ribulose 5-phosphate + H(+) = (1S,2R)-1-C-(indol-3-yl)glycerol 3-phosphate + CO2 + H2O [RHEA:23476]
Step 5 of 5: tryptophan synthase (EC 4.2.1.20). Genes: trpB (A4H02_07465, A0A1E3G1K3), trpB (A4H02_05535, A0A1E3G2P8), trpA (A4H02_07460, A0A1E3G2W8)
  (1S,2R)-1-C-(indol-3-yl)glycerol 3-phosphate + L-serine = D-glyceraldehyde 3-phosphate + L-tryptophan + H2O [RHEA:10532]
